Organism: Paenibacillus apii. Proteins placed by automatic annotation (unreviewed entries).

Sub-pathway: protein N(6)-(lipoyl)lysine from lipoate
Step 1 of 2: lipoate--protein ligase (EC 6.3.1.20). Genes: G5B47_09215 (A0A6M1PH94)
  L-lysyl-[lipoyl-carrier protein] + (R)-lipoate + ATP = N(6)-[(R)-lipoyl]-L-lysyl-[lipoyl-carrier protein] + AMP + diphosphate + H(+) [RHEA:49288]

Pathway: protein lipoylation via exogenous pathway (protein modification) in Paenibacillus apii.
